A KEGG organism pathway
Organism: Myotis davidii (David's myotis) (Eukaryotes > Animals > Mammals > Chiroptera)
Projected from a reference pathway through KEGG orthologs, so not all of it need apply to this organism.

Reactions:
* L-Tyrosine => L-Tyrosyl-tRNA(Tyr). ATP + L-Tyrosine + tRNA(Tyr) <=> AMP + Diphosphate + L-Tyrosyl-tRNA(Tyr) (R02918, EC 6.1.1.1). Catalysed by tyrosyl-tRNA synthetase: YARS1 (102759444), YARS2 (102765223).
* L-Alanine => L-Alanyl-tRNA. ATP + L-Alanine + tRNA(Ala) <=> AMP + Diphosphate + L-Alanyl-tRNA (R03038, EC 6.1.1.7). Catalysed by alanyl-tRNA synthetase: AARS1 (102755706), AARS2 (102775108).
* L-Arginine => L-Arginyl-tRNA(Arg). ATP + L-Arginine + tRNA(Arg) <=> AMP + Diphosphate + L-Arginyl-tRNA(Arg) (R03646, EC 6.1.1.19). Catalysed by arginyl-tRNA synthetase: RARS1 (102755800), RARS2 (102772343).
* L-Asparagine => L-Asparaginyl-tRNA(Asn). ATP + L-Asparagine + tRNA(Asn) <=> AMP + Diphosphate + L-Asparaginyl-tRNA(Asn) (R03648, EC 6.1.1.22). Catalysed by asparaginyl-tRNA synthetase: NARS2 (102753762), NARS1 (102757525).
* L-Asparaginyl-tRNA(Asn) => L-Aspartyl-tRNA(Asn). L-Asparaginyl-tRNA(Asn) + L-Glutamate + Orthophosphate + ADP <=> L-Aspartyl-tRNA(Asn) + L-Glutamine + ATP + H2O (R04212, EC 6.3.5.6). Catalysed by aspartyl-tRNA(Asn)/glutamyl-tRNA(Gln) amidotransferase subunit A: QRSL1 (102753655); aspartyl-tRNA(Asn)/glutamyl-tRNA(Gln) amidotransferase subunit B: GATB (102764466).
* L-Cysteine => L-Cysteinyl-tRNA(Cys). ATP + L-Cysteine + tRNA(Cys) <=> AMP + Diphosphate + L-Cysteinyl-tRNA(Cys) (R03650, EC 6.1.1.16). Catalysed by cysteinyl-tRNA synthetase: CARS2 (102752200), CARS1 (102762367).
* L-Glutamine => Glutaminyl-tRNA. ATP + L-Glutamine + tRNA(Gln) <=> AMP + Diphosphate + Glutaminyl-tRNA (R03652, EC 6.1.1.18). Catalysed by glutaminyl-tRNA synthetase: QARS1 (102765048).
* Glutaminyl-tRNA => L-Glutamyl-tRNA(Gln). Glutaminyl-tRNA + L-Glutamate + Orthophosphate + ADP <=> L-Glutamyl-tRNA(Gln) + L-Glutamine + ATP + H2O (R03905, EC 6.3.5.7). Catalysed by aspartyl-tRNA(Asn)/glutamyl-tRNA(Gln) amidotransferase subunit A: QRSL1; aspartyl-tRNA(Asn)/glutamyl-tRNA(Gln) amidotransferase subunit B: GATB.
* Glycine => Glycyl-tRNA(Gly). ATP + Glycine + tRNA(Gly) <=> AMP + Diphosphate + Glycyl-tRNA(Gly) (R03654, EC 6.1.1.14). Catalysed by glycyl-tRNA synthetase: GARS1 (102771018).
* L-Histidine => L-Histidyl-tRNA(His). ATP + L-Histidine + tRNA(His) <=> AMP + Diphosphate + L-Histidyl-tRNA(His) (R03655, EC 6.1.1.21). Catalysed by histidyl-tRNA synthetase: HARS2 (102770604), HARS1 (102771283).
* L-Isoleucine => L-Isoleucyl-tRNA(Ile). ATP + L-Isoleucine + tRNA(Ile) <=> AMP + Diphosphate + L-Isoleucyl-tRNA(Ile) (R03656, EC 6.1.1.5). Catalysed by isoleucyl-tRNA synthetase: IARS1 (102761178), IARS2 (102772955).
* L-Leucine => L-Leucyl-tRNA. ATP + L-Leucine + tRNA(Leu) <=> AMP + Diphosphate + L-Leucyl-tRNA (R03657, EC 6.1.1.4). Catalysed by leucyl-tRNA synthetase: LARS1 (102757585), LARS2 (102766900).
* L-Lysine => L-Lysyl-tRNA. ATP + L-Lysine + tRNA(Lys) <=> AMP + Diphosphate + L-Lysyl-tRNA (R03658, EC 6.1.1.6). Catalysed by lysyl-tRNA synthetase, class II: KARS1 (102772729).
* L-Methionine => L-Methionyl-tRNA. ATP + L-Methionine + tRNA(Met) <=> AMP + Diphosphate + L-Methionyl-tRNA (R03659, EC 6.1.1.10). Catalysed by methionyl-tRNA synthetase: MARS1 (102763573), MARS2 (102772118).
* L-Methionyl-tRNA + 10-Formyltetrahydrofolate <=> Tetrahydrofolate + N-Formylmethionyl-tRNA (R03940, EC 2.1.2.9). Catalysed by methionyl-tRNA formyltransferase: MTFMT (102751535).
* L-Phenylalanine => L-Phenylalanyl-tRNA(Phe). ATP + L-Phenylalanine + tRNA(Phe) <=> AMP + Diphosphate + L-Phenylalanyl-tRNA(Phe) (R03660, EC 6.1.1.20). Catalysed by phenylalanyl-tRNA synthetase alpha chain: FARS2 (102753052), FARSA (102758389); phenylalanyl-tRNA synthetase beta chain: FARSB (102772486).
* L-Proline => L-Prolyl-tRNA(Pro). ATP + L-Proline + tRNA(Pro) <=> AMP + Diphosphate + L-Prolyl-tRNA(Pro) (R03661, EC 6.1.1.15). Catalysed by prolyl-tRNA synthetase: PARS2 (102773442); bifunctional glutamyl/prolyl-tRNA synthetase: EPRS1 (102773234).
* L-Serine => L-Seryl-tRNA(Ser). ATP + L-Serine + tRNA(Ser) <=> AMP + Diphosphate + L-Seryl-tRNA(Ser) (R03662, EC 6.1.1.11). Catalysed by seryl-tRNA synthetase: SARS1 (102762063), SARS2 (102767543).
* L-Threonine => L-Threonyl-tRNA(Thr). ATP + L-Threonine + tRNA(Thr) <=> AMP + Diphosphate + L-Threonyl-tRNA(Thr) (R03663, EC 6.1.1.3). Catalysed by threonyl-tRNA synthetase: TARS1 (102758087), TARS3 (102767050), TARS2 (102769068).
* L-Tryptophan => L-Tryptophanyl-tRNA(Trp). ATP + L-Tryptophan + tRNA(Trp) <=> AMP + Diphosphate + L-Tryptophanyl-tRNA(Trp) (R03664, EC 6.1.1.2). Catalysed by tryptophanyl-tRNA synthetase: WARS1 (102755852), WARS2 (102774676).
* L-Valine => L-Valyl-tRNA(Val). ATP + L-Valine + tRNA(Val) <=> AMP + Diphosphate + L-Valyl-tRNA(Val) (R03665, EC 6.1.1.9). Catalysed by valyl-tRNA synthetase: VARS2 (102757761), VARS1 (102772435).
* L-Aspartate => L-Aspartyl-tRNA(Asp). tRNA(Asp) + L-Aspartate + ATP <=> L-Aspartyl-tRNA(Asp) + Diphosphate + AMP (R05577, EC 6.1.1.12). Catalysed by aspartyl-tRNA synthetase: DARS2 (102762366); aspartyl-tRNA synthetase: DARS1 (102752711).
* L-Glutamate => L-Glutamyl-tRNA(Glu). tRNA(Glu) + L-Glutamate + ATP <=> L-Glutamyl-tRNA(Glu) + Diphosphate + AMP (R05578, EC 6.1.1.17). Catalysed by glutamyl-tRNA synthetase: EARS2 (102751921); bifunctional glutamyl/prolyl-tRNA synthetase: EPRS1.
* L-Serine => L-Seryl-tRNA(Sec). ATP + L-Serine + tRNA(Sec) <=> AMP + Diphosphate + L-Seryl-tRNA(Sec) (R08218, EC 6.1.1.11). Catalysed by seryl-tRNA synthetase: SARS1, SARS2.
* L-Seryl-tRNA(Sec) => O-Phosphoseryl-tRNA(Sec). L-Seryl-tRNA(Sec) + ATP <=> O-Phosphoseryl-tRNA(Sec) + ADP (R08223, EC 2.7.1.164). Catalysed by O-phosphoseryl-tRNA(Sec) kinase: PSTK (102770046).
* O-Phosphoseryl-tRNA(Sec) => L-Selenocysteinyl-tRNA(Sec). O-Phosphoseryl-tRNA(Sec) + Selenophosphoric acid + H2O <=> L-Selenocysteinyl-tRNA(Sec) + 2 Orthophosphate (R08224, EC 2.9.1.2). Catalysed by O-phospho-L-seryl-tRNASec:L-selenocysteinyl-tRNA synthase: SEPSECS (102770020).

Name of this pathway: Aminoacyl-tRNA biosynthesis - Myotis davidii (David's myotis)
KEGG pathway myd00970
Class: Genetic Information Processing > Translation
